One subsystem of AGORA2 Bacteroides helcogenes P 36 108, a genome-scale metabolic model of Bacteroides helcogenes P 36 108, version 2.01: 17 reactions and 18 genes.

reaction | equation | compartment | EC | gene rule | PMID
5-deoxyadenosine nuclosidase | 5-Deoxyadenosine + Water => 5-deoxyribose + Adenine | cytosol | - | - | -
acetylglutamate kinase | N-acetyl-L-glutamate(2-) + ATP => N-acetyl-L-gamma-glutamyl phosphate(3-) + ADP | cytosol | 2.7.2.8 | BACHE_RS02695 | -
N-acetylornithine carbamoyltransferase | N(2)-acetyl-L-ornithine + Carbamoyl phosphate => N-Acetyl-L-citrulline + hydrogenphosphate | cytosol | 2.1.3.9 | BACHE_RS01740 | -
acetylornithine transaminase | N(2)-acetyl-L-ornithine + 2-Oxoglutarate <=> 2-acetamido-5-oxopentanoate + L-glutamate | cytosol | 2.6.1.11 | BACHE_RS01485 | -
glutamate 5-kinase | ATP + L-glutamate => ADP + L-Glutamate 5-phosphate | cytosol | 2.7.2.11 | BACHE_RS01730 | -
Glutamate-5-semialdehyde dehydrogenase, reversible | L-Glutamate 5-phosphate + proton + Nicotinamide adenine dinucleotide phosphate - reduced <=> L-Glutamate 5-semialdehyde + Nicotinamide adenine dinucleotide phosphate + hydrogenphosphate | cytosol | 1.2.1.41 | BACHE_RS01735 | -
arginine decarboxylase | L-arginine + proton => agmatinium(2+) + Carbon dioxide | cytosol | 4.1.1.19 | BACHE_RS02700 | -
Agmantine deiminase | agmatinium(2+) + Water => N-Carbamoylputrescine + Ammonium | cytosol | 3.5.3.12 | BACHE_RS11465 | -
N-Carbamoylputrescine amidase | Water + 2 proton + N-Carbamoylputrescine => Carbon dioxide + Ammonium + Putrescine | cytosol | 3.5.1.53 | - | -
L-Erythro-4-Hydroxyglutamate:2-Oxoglutarate Aminotransferase | 2-Oxoglutarate + erythro-4-hydroxy-L-glutamate(1-) => 4-hydroxy-2-oxoglutarate(2-) + L-glutamate | cytosol | 2.6.1.1 | BACHE_RS12870 or BACHE_RS00375 or BACHE_RS01125 or BACHE_RS10365 or BACHE_RS12445 | -
2-dehydro-3-deoxy-phosphogluconate aldolase | 4-hydroxy-2-oxoglutarate(2-) <=> glyoxylate + Pyruvate | cytosol | 4.1.2.14 | BACHE_RS10125 and BACHE_RS10125 | -
methylthioadenosine nucleosidase | 5-Methylthioadenosine + Water => 5-Methylthio-D-ribose + Adenine | cytosol | 3.2.2.16 | (BACHE_RS07875 or BACHE_RS04505) and (BACHE_RS04505 or BACHE_RS07875) | -
ornithine cyclodeaminase | Ornithine => Ammonium + L-proline | cytosol | 4.3.1.12 | BACHE_RS12865 | -
L-ProlineNADP+ 5-oxidoreductase | Nicotinamide adenine dinucleotide phosphate + L-proline <=> 1-Pyrroline-5-carboxylate + 2 proton + Nicotinamide adenine dinucleotide phosphate - reduced | cytosol | 1.5.1.2 | BACHE_RS01555 | -
L-ProlineNAD+ 5-Oxidoreductase | Nicotinamide adenine dinucleotide + L-proline => 1-Pyrroline-5-carboxylate + 2 proton + Nicotinamide adenine dinucleotide - reduced | cytosol | 1.5.1.2, 1.5.99.8 | BACHE_RS01555 | -
Spermidine acetyltransferase | Acetyl-CoA + Spermidine => N(1)-acetylspermidinium(2+) + Coenzyme A + proton | cytosol | 2.3.1.57 | BACHE_RS12560 | -
Spermidine acetyltransferase (N8) | Acetyl-CoA + Spermidine => Coenzyme A + proton + N(8)-acetylspermidinium(2+) | cytosol | 2.3.1.57, 2.6.1.29 | BACHE_RS12560 | -

Genes: BACHE_RS02695, BACHE_RS01740, BACHE_RS01485, BACHE_RS11465, BACHE_RS02700, BACHE_RS10125, BACHE_RS12870, BACHE_RS00375, BACHE_RS01125, BACHE_RS10365, BACHE_RS12445, BACHE_RS01735, BACHE_RS01730, BACHE_RS07875, BACHE_RS04505, BACHE_RS12865, BACHE_RS01555, BACHE_RS12560

Subsystem: Arginine and proline metabolism